Protein lipoylation via endogenous pathway in Pseudobacteriovorax antillogorgiicola

Class: Protein modification. Proteins placed by automatic annotation (unreviewed entries).

Sub-pathway: protein N(6)-(lipoyl)lysine from octanoyl-[acyl-carrier-protein]
Step 1 of 2: lipoyl(octanoyl) transferase (EC 2.3.1.181). Genes: lipB (SAMN06296036_11414, A0A1Y6CAU9)
  octanoyl-[ACP] + L-lysyl-[protein] = N(6)-octanoyl-L-lysyl-[protein] + holo-[ACP] + H(+) [RHEA:17665]
Step 2 of 2: lipoyl synthase (EC 2.8.1.8). Genes: lipA (SAMN06296036_11470, A0A1Y6C6M0)
  [[Fe-S] cluster scaffold protein carrying a second [4Fe-4S](2+) cluster] + N(6)-octanoyl-L-lysyl-[protein] + 2 oxidized [2Fe-2S]-[ferredoxin] + 2 S-adenosyl-L-methionine + 4 H(+) = [[Fe-S] cluster scaffold protein] + N(6)-[(R)-dihydrolipoyl]-L-lysyl-[protein] + 4 Fe(3+) + 2 hydrogen sulfide + 2 5'-deoxyadenosine + 2 L-methionine + 2 reduced [2Fe-2S]-[ferredoxin] [RHEA:16585]
